Target: Pip5kl1
Organism: Rattus norvegicus (translated from human by orthology)
Identifier: A0A8I6AHS9

Regulation collected from pathway and interaction resources:
- Esr1 regulates transcription of Pip5kl1 [HTRIdb; PMID 18414489]
- Binding partners, no direction known: A6J6D9 [HINT, HPRD, IntAct; PMID 10835346, 10944123]; Piga [HPRD, IntAct; PMID 10944123]